# Arginine biosynthesis - Candidatus Brocadia pituitae
KEGG pathway bpit00220
Organism: Candidatus Brocadia pituitae (Prokaryotes > Bacteria > Planctomycetota > Brocadia)
Genes are placed on KEGG's reference pathway by orthology. The organism may not use every step.
Class: Metabolism > Amino acid metabolism

[Ornithine biosynthesis, glutamate => ornithine (module M00028, complete in this genome)]
(1) L-Glutamate => N-Acetyl-L-glutamate. Acetyl-CoA + L-Glutamate <=> CoA + N-Acetyl-L-glutamate (R00259, EC 2.3.1.1). Catalysed by amino-acid N-acetyltransferase: BPIT_17280; glutamate N-acetyltransferase / amino-acid N-acetyltransferase: BPIT_06460.
(2) N-Acetyl-L-glutamate => N-Acetyl-L-glutamate 5-phosphate. ATP + N-Acetyl-L-glutamate <=> ADP + N-Acetyl-L-glutamate 5-phosphate (R02649, EC 2.7.2.8). Catalysed by acetylglutamate kinase: BPIT_22160.
(3) N-Acetyl-L-glutamate 5-phosphate => N-Acetyl-L-glutamate 5-semialdehyde. N-Acetyl-L-glutamate 5-semialdehyde + Orthophosphate + NADP+ <=> N-Acetyl-L-glutamate 5-phosphate + NADPH + H+ (R03443, EC 1.2.1.38). Catalysed by N-acetyl-gamma-glutamyl-phosphate reductase: BPIT_04100.
(4) N-Acetyl-L-glutamate 5-semialdehyde => N-Acetylornithine. N-Acetylornithine + 2-Oxoglutarate <=> N-Acetyl-L-glutamate 5-semialdehyde + L-Glutamate (R02283, EC 2.6.1.11). Catalysed by acetylornithine/N-succinyldiaminopimelate aminotransferase: BPIT_22170.
(5) N-Acetylornithine <=> L-Ornithine. N-Acetylornithine + L-Glutamate <=> L-Ornithine + N-Acetyl-L-glutamate (R02282, EC 2.3.1.35). Catalysed by glutamate N-acetyltransferase / amino-acid N-acetyltransferase: BPIT_06460.

[Arginine biosynthesis, ornithine => arginine (module M00844, complete in this genome)]
(1) Carbamoyl phosphate + L-Ornithine => L-Citrulline. Carbamoyl phosphate + L-Ornithine <=> Orthophosphate + L-Citrulline (R01398, EC 2.1.3.3). Catalysed by ornithine carbamoyltransferase: BPIT_22180.
(2) L-Citrulline + L-Aspartate => N-(L-Arginino)succinate. ATP + L-Citrulline + L-Aspartate <=> AMP + Diphosphate + N-(L-Arginino)succinate (R01954, EC 6.3.4.5). Catalysed by argininosuccinate synthase: BPIT_30130.
(3) N-(L-Arginino)succinate => L-Arginine + Fumarate. N-(L-Arginino)succinate <=> Fumarate + L-Arginine (R01086, EC 4.3.2.1). Catalysed by argininosuccinate lyase: BPIT_21320.

[Ornithine-ammonia cycle (module M00978, partly present)]
(1) Ammonia => L-Glutamine. ATP + L-Glutamate + Ammonia <=> ADP + Orthophosphate + L-Glutamine (R00253, EC 6.3.1.2). Catalysed by glutamine synthetase: BPIT_15710.
(2) L-Glutamine => Carbamoyl phosphate. 2 ATP + L-Glutamine + HCO3- + H2O <=> 2 ADP + Orthophosphate + L-Glutamate + Carbamoyl phosphate (R00575, EC 6.3.5.5). Catalysed by carbamoyl-phosphate synthase large subunit: BPIT_12590; carbamoyl-phosphate synthase small subunit: BPIT_12600.
(3) Carbamoyl phosphate => L-Citrulline. Reaction R01398 (BPIT_22180), as in step 1 of module M00844.
(4) L-Citrulline => N-(L-Arginino)succinate. Reaction R01954 (BPIT_30130), as in step 2 of module M00844.
(5) N-(L-Arginino)succinate => L-Arginine. Reaction R01086 (BPIT_21320), as in step 3 of module M00844.
(6) L-Arginine => CO2 + Ammonia. Reaction R13308. No gene is listed for this step.

[Further reactions]
* L-Glutamate <=> Ammonia. L-Glutamate + NAD+ + H2O <=> 2-Oxoglutarate + Ammonia + NADH + H+ (R00243, EC 1.4.1.3). Catalysed by glutamate dehydrogenase (NAD(P)+): BPIT_15600, BPIT_26680.
* Ammonia <=> Carbamoyl phosphate. ATP + Ammonia + HCO3- <=> ADP + Carbamoyl phosphate + H2O (R00150, EC 2.7.2.2). Catalysed by carbamate kinase: BPIT_06930.
* L-Glutamate <=> Ammonia. L-Glutamate + NADP+ + H2O <=> 2-Oxoglutarate + Ammonia + NADPH + H+ (R00248, EC 1.4.1.3). Catalysed by glutamate dehydrogenase (NAD(P)+): BPIT_15600, BPIT_26680.
* L-Glutamine => Ammonia. L-Glutamine + H2O <=> L-Glutamate + Ammonia (R00256, EC 3.5.1.2, 6.3.5.5). Catalysed by carbamoyl-phosphate synthase large subunit: BPIT_12590; carbamoyl-phosphate synthase small subunit: BPIT_12600; phosphoribosylformylglycinamidine synthase subunit PurQ / glutaminase: BPIT_05590.
* 2-Oxoglutarate => L-Glutamate. L-Aspartate + 2-Oxoglutarate <=> Oxaloacetate + L-Glutamate (R00355, EC 2.6.1.1). Catalysed by aspartate aminotransferase: BPIT_18060, BPIT_35600.

[Modules complete in this genome]
* Ornithine biosynthesis, glutamate => ornithine (M00028)
* Arginine biosynthesis, ornithine => arginine (M00844)
